Pathway: C5-Branched dibasic acid metabolism - Heyndrickxia vini
KEGG pathway bvj00660
Organism: Heyndrickxia vini (Prokaryotes > Bacteria > Bacilli > Heyndrickxia)
Genes are placed on KEGG's reference pathway by orthology. The organism may not use every step.
Only part of this genome's gene assignments is listed here.
Class: Metabolism > Carbohydrate metabolism

Isoleucine biosynthesis, pyruvate => 2-oxobutanoate (module M00535, partly present)
(1) Pyruvate => (R)-2-Methylmalate. Reaction R07399.
(2) (R)-2-Methylmalate <=> 2-Methylmaleate. (R)-2-Methylmalate <=> 2-Methylmaleate + H2O (R03896, EC 4.2.1.35). Catalysed by 3-isopropylmalate/(R)-2-methylmalate dehydratase large subunit: leuC (I5776_16255); 3-isopropylmalate/(R)-2-methylmalate dehydratase small subunit: leuD (I5776_16250).
(3) 2-Methylmaleate <=> D-erythro-3-Methylmalate. 2-Methylmaleate + H2O <=> D-erythro-3-Methylmalate (R03898, EC 4.2.1.35). Catalysed by 3-isopropylmalate/(R)-2-methylmalate dehydratase large subunit: leuC; 3-isopropylmalate/(R)-2-methylmalate dehydratase small subunit: leuD.
(4) D-erythro-3-Methylmalate <=> 2-Oxobutanoate. 2-Oxobutanoate + CO2 + NADH + H+ <=> D-erythro-3-Methylmalate + NAD+ (R00994, EC 1.1.1.85). Catalysed by 3-isopropylmalate dehydrogenase: I5776_05450, leuB (I5776_16260).

Further reactions
- Pyruvate => (S)-2-Acetolactate. (S)-2-Acetolactate + CO2 <=> 2 Pyruvate (R00226, EC 2.2.1.6). Catalysed by acetolactate synthase I/II/III large subunit: ilvB (I5776_16280), I5776_16340, I5776_17770; acetolactate synthase I/III small subunit: ilvN (I5776_16275).
- Itaconate <=> Itaconyl-CoA. ATP + Itaconate + CoA <=> ADP + Orthophosphate + Itaconyl-CoA (R02404, EC 6.2.1.5). Catalysed by succinyl-CoA synthetase alpha subunit: sucD (I5776_12775); succinyl-CoA synthetase beta subunit: sucC (I5776_12780).
